(R)-pantothenate biosynthesis in Arboricoccus pini

Class: Cofactor biosynthesis. Proteins placed by automatic annotation (unreviewed entries).

Sub-pathway: (R)-pantoate from 3-methyl-2-oxobutanoate
Step 1 of 2: 3-methyl-2-oxobutanoate hydroxymethyltransferase (EC 2.1.2.11). Genes: panB (SAMN07250955_107162, A0A212RDE9)
  (6R)-5,10-methylene-5,6,7,8-tetrahydrofolate + 3-methyl-2-oxobutanoate + H2O = 2-dehydropantoate + (6S)-5,6,7,8-tetrahydrofolate [RHEA:11824]
Step 2 of 2: 2-dehydropantoate 2-reductase (EC 1.1.1.169). Genes: SAMN07250955_10792 (A0A212RD35)
  (R)-pantoate + NADP(+) = 2-dehydropantoate + NADPH + H(+) [RHEA:16233]

Sub-pathway: (R)-pantothenate from (R)-pantoate and beta-alanine
Step 1 of 1: pantoate--beta-alanine ligase (AMP-forming) (EC 6.3.2.1). Genes: panC (SAMN07250955_106164, A0A212R833)
  (R)-pantoate + beta-alanine + ATP = (R)-pantothenate + AMP + diphosphate + H(+) [RHEA:10912]
